A KEGG organism pathway
Organism: Wallemia mellicola (Eukaryotes > Fungi > Basidiomycetes > Wallemiomycetes)
Derived from the reference map by orthology, which does not show that the pathway is active here.
Only part of this genome's gene assignments is listed here.

## Genes
  WALSEDRAFT_61234: hypothetical protein [K05657]
  WALSEDRAFT_32291: P-loop containing nucleoside triphosphate hydrolase protein [K05658; EC 7.6.2.2]
  WALSEDRAFT_32292: P-loop containing nucleoside triphosphate hydrolase protein [K05658; EC 7.6.2.2]
  WALSEDRAFT_34180: P-loop containing nucleoside triphosphate hydrolase protein [K05658; EC 7.6.2.2]
  WALSEDRAFT_61204: P-loop containing nucleoside triphosphate hydrolase protein [K05658; EC 7.6.2.2]
  WALSEDRAFT_33051: P-loop containing nucleoside triphosphate hydrolase protein [K05662]
  WALSEDRAFT_32893: hypothetical protein [K05665; EC 7.6.2.3]
  WALSEDRAFT_61439: P-loop containing nucleoside triphosphate hydrolase protein [K05665; EC 7.6.2.3]

Name of this pathway: ABC transporters - Wallemia mellicola
KEGG pathway wse02010
Class: Environmental Information Processing > Membrane transport
